L-methionine biosynthesis via de novo pathway in Chitinophaga barathri

Class: Amino-acid biosynthesis. Proteins placed by automatic annotation (unreviewed entries).

Sub-pathway: L-homocysteine from O-succinyl-L-homoserine
Step 1 of 1. Genes: metZ (EG028_26270, A0A3N4M589)
  O-succinyl-L-homoserine + hydrogen sulfide = L-homocysteine + succinate [RHEA:27826]

Sub-pathway: L-homoserine from L-aspartate
Step 1 of 3: aspartate kinase (EC 2.7.2.4). Genes: EG028_10220 (A0A3N4MGC4), EG028_02625 (A0A3N4MUH1)
  L-aspartate + ATP = 4-phospho-L-aspartate + ADP [RHEA:23776]
Step 1 of 3: aspartate kinase (EC 2.7.2.4); homoserine dehydrogenase (EC 1.1.1.3). Genes: EG028_02820 (A0A3N4MMG0)
  L-aspartate + ATP = 4-phospho-L-aspartate + ADP [RHEA:23776]
  L-homoserine + NAD(+) = L-aspartate 4-semialdehyde + NADH + H(+) [RHEA:15757]
  L-homoserine + NADP(+) = L-aspartate 4-semialdehyde + NADPH + H(+) [RHEA:15761]
Step 2 of 3: aspartate-semialdehyde dehydrogenase (EC 1.2.1.11). Genes: asd (EG028_13570, A0A3N4MY45)
  L-aspartate 4-semialdehyde + phosphate + NADP(+) = 4-phospho-L-aspartate + NADPH + H(+) [RHEA:24284]
Step 3 of 3: homoserine dehydrogenase (EC 1.1.1.3). Genes: EG028_04215 (A0A3N4MS54)
  L-homoserine + NADP(+) = L-aspartate 4-semialdehyde + NADPH + H(+) [RHEA:15761]

Sub-pathway: L-methionine from L-homocysteine (MetE route)
Step 1 of 1: 5-methyltetrahydropteroyltriglutamate--homocysteine S-methyltransferase (EC 2.1.1.14). Genes: metE (EG028_20335, A0A3N4MIH9)
  5-methyltetrahydropteroyltri-L-glutamate + L-homocysteine = tetrahydropteroyltri-L-glutamate + L-methionine [RHEA:21196]

Sub-pathway: O-acetyl-L-homoserine from L-homoserine
Step 1 of 1: homoserine O-acetyltransferase (EC 2.3.1.31). Genes: metXA (EG028_26260, A0A3N4M986)
  L-homoserine + acetyl-CoA = O-acetyl-L-homoserine + CoA [RHEA:13701]
